Organism: Oryza brachyantha
Source: MapMan bin assignment (PLAZA 5.0)

Scaffold nucleoporin (1):
- LOC102722663 (nuclear pore complex protein NUP93A-like)

Scaffold nucleoporin (1):
LOC102709738

MapMan bin: Protein translocation > nucleus > nucleocytoplasmic transport > nuclear pore complex (NPC) > linker subcomplex
Identifier: 23.5.1.1.3
Parent bin: Protein translocation > nucleus > nucleocytoplasmic transport > nuclear pore complex (NPC)
Child terms with annotated genes: Protein translocation > nucleus > nucleocytoplasmic transport > nuclear pore complex (NPC) > linker subcomplex > scaffold nucleoporin (NUP93) (1); Protein translocation > nucleus > nucleocytoplasmic transport > nuclear pore complex (NPC) > linker subcomplex > scaffold nucleoporin (NUP88) (1)
